Protein homeostasis > ubiquitin-proteasome system > ubiquitin-fold protein conjugation > UFM conjugation > UFM-conjugation E2 protein
Zostera marina, MapMan bin assignment (PLAZA 5.0)

Identifier: 19.2.2.6.3
Parent bin: Protein homeostasis > ubiquitin-proteasome system > ubiquitin-fold protein conjugation > UFM conjugation

Genes assigned to this bin (1):
- Zosma01g19860
